# Protein translocation > nucleus > nucleocytoplasmic transport > cargo receptor activities > export karyopherin (XPO7)

Organism: Eucalyptus grandis
Source: MapMan bin assignment (PLAZA 5.0)

Genes assigned to this bin (1):
- LOC104454494 (exportin-7)

Identifier: 23.5.1.2.14
Parent bin: Protein translocation > nucleus > nucleocytoplasmic transport > cargo receptor activities
